Organism: Natronincola peptidivorans. Proteins placed by automatic annotation (unreviewed entries).

Member: tagaturonate reductase (EC 1.1.1.58). Genes: uxaB (SAMN05660297_02239, A0A1I0DZP9), uxaB (SAMN05660297_02291, A0A1I0E6N2)
  D-altronate + NAD(+) = keto-D-tagaturonate + NADH + H(+) [RHEA:17813]
Member: mannonate dehydratase (EC 4.2.1.8). Genes: uxuA (SAMN05660297_02230, A0A1I0DZ83)
  D-mannonate = 2-dehydro-3-deoxy-D-gluconate + H2O [RHEA:20097]
Member: glucuronate isomerase (EC 5.3.1.12). Genes: uxaC (SAMN05660297_02238, A0A1I0E054)
  aldehydo-D-galacturonate = keto-D-tagaturonate [RHEA:27702]
  D-glucuronate = D-fructuronate [RHEA:13049]

Pathway: pentose and glucuronate interconversion (carbohydrate metabolism) in Natronincola peptidivorans.
